MapMan bin: External stimuli response > light
Species: Chondrus crispus
Database: MapMan bin assignment (Mercator4 X4, Ensembl Plants 39)
Identifier: 26.1
Parent bin: External stimuli response
Child terms with annotated genes: External stimuli response > light > UV-A/blue light (1)

External stimuli response > light > UV-A/blue light (1):
CHC_T00001385001
